# Vancomycin resistance - Corynebacterium comes
KEGG pathway ccoe01502
Organism: Corynebacterium comes (Prokaryotes > Bacteria > Actinomycetota > Corynebacterium)
Projected from a reference pathway through KEGG orthologs, so not all of it need apply to this organism.
Class: Human Diseases > Drug resistance: antimicrobial

Vancomycin (VCM) is a glycopeptide antibiotic agent that inhibits the synthesis of peptidolgycan in the production of bacterial cell walls. It is active in most Gram-positive bacteria and acts by binding to the D-Ala-D-Ala C-terminus of pentapeptide, thus blocking the addition of subunits to the peptidoglycan backbone. The resistance to VCM was first described among enterococci in the late 1980s in Europe. Subsequently, vancomycin-resistant enteococci (VRE) have been observed in many countries. The genes encoding resistance are carried on plasmids that can tranfer themselves from cell to cell and on tranponsons that can jump from plamids to the chromosome. Up to now, at least six resistance operon types are characterized, namely VanA, VanB, VanC, VanD, VanE and VanG. The VanA and VanB operons are detected on plasmids or in the chromosome, whereas the rest are found in the chromosome. In addition, Streptomyces, which is non-pathogenic, non-glycopeptide-producing actinomycete, also shows high-level resistance to VCM. In Streptomyces, novel genes (vanK and vanJ) are characterized with no counterparts found in the resistance clusters of pathogenic bacteria. The expression of vancomycin resistance pathway is induced by the VanS-VanR two component system, and D-Ala-D-Lac or D-Ala-D-Ser dipsipeptides are formed in place of D-Ala-D-Ala dipeptide. Thus, VCM cannot bind to pentadepsipeptide[D-Lac] or pentadepsipeptide[D-Ser]. The D-Ala-D-Lac variation shows high levels of resistance to VCM, especially in VanA type, wheras the D-Ala-D-Ser variation shows low levels of resistance. The modified pepidoglycan can interact with cross-linking enzymes (PBPs), thus cell wall is successfully formed.

Genes:
* ddl (CETAM_05925): D-alanine--D-alanine ligase [K01921; EC 6.3.2.4]
* alr (CETAM_02580): Alanine racemase [K01775; EC 5.1.1.1]
* murF (CETAM_08770): UDP-N-acetylmuramoyl-tripeptide--D-alanyl-D-alanine ligase [K01929; EC 6.3.2.10]
* mraY (CETAM_08765): Phospho-N-acetylmuramoyl-pentapeptide-transferase [K01000; EC 2.7.8.13]
* murG (CETAM_08750): UDP-N-acetylglucosamine--N-acetylmuramyl-(pentapeptide) pyrophosphoryl-undecaprenol N-acetylglucosamine transferase [K02563; EC 2.4.1.227]
